Lipoic acid metabolism - Streptomyces griseofuscus
KEGG pathway sgf00785
Organism: Streptomyces griseofuscus (Prokaryotes > Bacteria > Actinomycetota > Streptomyces)
The steps and any description are KEGG's general ones. This genome's genes are matched to them by orthology.
Class: Metabolism > Metabolism of cofactors and vitamins

[Pyruvate oxidation, pyruvate => acetyl-CoA (module M00307, complete in this genome)]
Step 1: Pyruvate + Thiamin diphosphate => 2-(alpha-Hydroxyethyl)thiamine diphosphate. Pyruvate + Thiamin diphosphate <=> 2-(alpha-Hydroxyethyl)thiamine diphosphate + CO2 (R00014, EC 1.2.4.1). Catalysed by pyruvate dehydrogenase E1 component: aceE_1 (HEP81_05372), aceE_2 (HEP81_05587).
Step 2: 2-(alpha-Hydroxyethyl)thiamine diphosphate + Enzyme N6-(lipoyl)lysine <=> [Dihydrolipoyllysine-residue acetyltransferase] S-acetyldihydrolipoyllysine + Thiamin diphosphate (R03270, EC 1.2.4.1). Catalysed by pyruvate dehydrogenase E1 component: aceE_1, aceE_2.
Step 3: [Dihydrolipoyllysine-residue acetyltransferase] S-acetyldihydrolipoyllysine => Acetyl-CoA + Enzyme N6-(dihydrolipoyl)lysine. Acetyl-CoA + Enzyme N6-(dihydrolipoyl)lysine <=> CoA + [Dihydrolipoyllysine-residue acetyltransferase] S-acetyldihydrolipoyllysine (R02569, EC 2.3.1.12). Catalysed by pyruvate dehydrogenase E2 component (dihydrolipoyllysine-residue acetyltransferase): sucB (HEP81_05589).
Alternative to steps 1-3: Pyruvate => Acetyl-CoA. Pyruvate + CoA + NAD+ <=> Acetyl-CoA + CO2 + NADH + H+ (R00209, EC 1.2.1.104). Catalysed by pyruvate dehydrogenase E1 component: aceE_1, aceE_2; dihydrolipoyl dehydrogenase: pdhD (HEP81_01684), lpdA_1 (HEP81_01909), lpdA_2 (HEP81_05590); pyruvate dehydrogenase E2 component (dihydrolipoyllysine-residue acetyltransferase): sucB.
Step 4: Enzyme N6-(dihydrolipoyl)lysine <=> Enzyme N6-(lipoyl)lysine. Enzyme N6-(dihydrolipoyl)lysine + NAD+ <=> Enzyme N6-(lipoyl)lysine + NADH + H+ (R07618, EC 1.8.1.4). Catalysed by dihydrolipoyl dehydrogenase: pdhD, lpdA_1, lpdA_2.

[Lipoic acid biosynthesis, plants and bacteria, octanoyl-ACP => dihydrolipoyl-E2/H (module M00881, complete in this genome)]
Step 1: Octanoyl-[acp] => [Lipoyl-carrier protein E2]-N6-octanoyl-L-lysine. Octanoyl-[acp] + Lipoyl-carrier protein E2 <=> [Lipoyl-carrier protein E2]-N6-octanoyl-L-lysine + Acyl-carrier protein (R12427, EC 2.3.1.181). Catalysed by lipoyl(octanoyl) transferase: lipB (HEP81_05579).
Step 2: [Lipoyl-carrier protein E2]-N6-octanoyl-L-lysine => Enzyme N6-(dihydrolipoyl)lysine. [Lipoyl-carrier protein E2]-N6-octanoyl-L-lysine + [Fe-S] cluster scaffold protein carrying a [4Fe-4S]2+ cluster + 2 S-Adenosyl-L-methionine + 2 Reduced [2Fe-2S] ferredoxin + 8 H+ <=> Enzyme N6-(dihydrolipoyl)lysine + [Fe-S] cluster scaffold protein + 2 Hydrogen sulfide + 4 Fe2+ + 2 L-Methionine + 2 5'-Deoxyadenosine + 2 Oxidized [2Fe-2S] ferredoxin (R12423, EC 2.8.1.8). Catalysed by lipoyl synthase: lipA (HEP81_05578).
Step 3: From the substrate of step 1: Octanoyl-[acp] => [Glycine cleavage system H]-N6-octanoyl-L-lysine. Octanoyl-[acp] + Glycine cleavage system H <=> [Glycine cleavage system H]-N6-octanoyl-L-lysine + Acyl-carrier protein (R12428, EC 2.3.1.181). Catalysed by lipoyl(octanoyl) transferase: lipB.
Step 4: [Glycine cleavage system H]-N6-octanoyl-L-lysine => Dihydrolipoylprotein. [Glycine cleavage system H]-N6-octanoyl-L-lysine + [Fe-S] cluster scaffold protein carrying a [4Fe-4S]2+ cluster + 2 S-Adenosyl-L-methionine + 2 Reduced [2Fe-2S] ferredoxin + 8 H+ <=> Dihydrolipoylprotein + [Fe-S] cluster scaffold protein + 2 Hydrogen sulfide + 4 Fe2+ + 2 L-Methionine + 2 5'-Deoxyadenosine + 2 Oxidized [2Fe-2S] ferredoxin (R12424, EC 2.8.1.8). Catalysed by lipoyl synthase: lipA.

[Glycine cleavage system (module M00621, complete in this genome)]
Step 1: Glycine + Lipoylprotein <=> [Protein]-S8-aminomethyldihydrolipoyllysine + CO2 (R03425, EC 1.4.4.2). Catalysed by glycine cleavage system P protein (glycine dehydrogenase): HEP81_06421.
Step 2: [Protein]-S8-aminomethyldihydrolipoyllysine + Tetrahydrofolate <=> Dihydrolipoylprotein + 5,10-Methylenetetrahydrofolate + Ammonia (R04125, EC 2.1.2.10). Catalysed by glycine cleavage system T protein (aminomethyltransferase): gcvT (HEP81_02577).
Step 3: Dihydrolipoylprotein <=> Lipoylprotein. Dihydrolipoylprotein + NAD+ <=> Lipoylprotein + NADH + H+ (R03815, EC 1.8.1.4). Catalysed by dihydrolipoyl dehydrogenase: pdhD, lpdA_1, lpdA_2.
Step 4: From the substrate of step 2: Glycine + Tetrahydrofolate => Ammonia + 5,10-Methylenetetrahydrofolate. Glycine + Tetrahydrofolate + NAD+ <=> 5,10-Methylenetetrahydrofolate + Ammonia + CO2 + NADH + H+ (R01221, EC 1.4.1.27). Catalysed by glycine cleavage system P protein (glycine dehydrogenase): HEP81_06421; dihydrolipoyl dehydrogenase: pdhD, lpdA_1, lpdA_2; glycine cleavage system T protein (aminomethyltransferase): gcvT; glycine cleavage system H protein: gcvH_1 (HEP81_02578), gcvH_2 (HEP81_06436).

[Further reactions]
Links Enzyme N6-(dihydrolipoyl)lysine + 2-Methylpropanoyl-CoA and [Dihydrolipoyllysine-residue (2-methylpropanoyl)transferase] S-(2-methylpropanoyl)dihydrolipoyllysine. 2-Methylpropanoyl-CoA + Enzyme N6-(dihydrolipoyl)lysine <=> CoA + [Dihydrolipoyllysine-residue (2-methylpropanoyl)transferase] S-(2-methylpropanoyl)dihydrolipoyllysine (R02662, EC 2.3.1.168). Catalysed by 2-oxoisovalerate dehydrogenase E2 component (dihydrolipoyl transacylase): HEP81_03810, HEP81_03823.
Links Enzyme N6-(dihydrolipoyl)lysine + (S)-2-Methylbutanoyl-CoA and [Dihydrolipoyllysine-residue (2-methylpropanoyl)transferase] S-(2-methylbutanoyl)dihydrolipoyllysine. (S)-2-Methylbutanoyl-CoA + Enzyme N6-(dihydrolipoyl)lysine <=> CoA + [Dihydrolipoyllysine-residue (2-methylpropanoyl)transferase] S-(2-methylbutanoyl)dihydrolipoyllysine (R03174, EC 2.3.1.168). Catalysed by 2-oxoisovalerate dehydrogenase E2 component (dihydrolipoyl transacylase): HEP81_03810, HEP81_03823.
Links Enzyme N6-(dihydrolipoyl)lysine + 3-Methylbutanoyl-CoA and [Dihydrolipoyllysine-residue (2-methylpropanoyl)transferase] S-(3-methylbutanoyl)dihydrolipoyllysine. 3-Methylbutanoyl-CoA + Enzyme N6-(dihydrolipoyl)lysine <=> CoA + [Dihydrolipoyllysine-residue (2-methylpropanoyl)transferase] S-(3-methylbutanoyl)dihydrolipoyllysine (R04097, EC 2.3.1.168). Catalysed by 2-oxoisovalerate dehydrogenase E2 component (dihydrolipoyl transacylase): HEP81_03810, HEP81_03823.
2-Oxoglutarate + Thiamin diphosphate => 3-Carboxy-1-hydroxypropyl-ThPP. 2-Oxoglutarate + Thiamin diphosphate <=> 3-Carboxy-1-hydroxypropyl-ThPP + CO2 (R00621, EC 1.2.4.2). Catalysed by multifunctional 2-oxoglutarate metabolism enzyme: kgd (HEP81_02754).
3-Carboxy-1-hydroxypropyl-ThPP + Enzyme N6-(lipoyl)lysine <=> [Dihydrolipoyllysine-residue succinyltransferase] S-succinyldihydrolipoyllysine + Thiamin diphosphate (R03316, EC 1.2.4.2). Catalysed by multifunctional 2-oxoglutarate metabolism enzyme: kgd.
Links Thiamin diphosphate + 3-Methyl-2-oxobutanoic acid and 2-Methyl-1-hydroxypropyl-ThPP. 3-Methyl-2-oxobutanoic acid + Thiamin diphosphate <=> 2-Methyl-1-hydroxypropyl-ThPP + CO2 (R07599, EC 1.2.4.4). Catalysed by 2-oxoisovalerate dehydrogenase E1 component subunit alpha: pdhA_1 (HEP81_03812), pdhA_2 (HEP81_03825); 2-oxoisovalerate dehydrogenase E1 component subunit beta: HEP81_03811, HEP81_03824.
Links 2-Methyl-1-hydroxypropyl-ThPP + Enzyme N6-(lipoyl)lysine and Thiamin diphosphate + [Dihydrolipoyllysine-residue (2-methylpropanoyl)transferase] S-(2-methylpropanoyl)dihydrolipoyllysine. 2-Methyl-1-hydroxypropyl-ThPP + Enzyme N6-(lipoyl)lysine <=> [Dihydrolipoyllysine-residue (2-methylpropanoyl)transferase] S-(2-methylpropanoyl)dihydrolipoyllysine + Thiamin diphosphate (R07600, EC 1.2.4.4). Catalysed by 2-oxoisovalerate dehydrogenase E1 component subunit alpha: pdhA_1, pdhA_2; 2-oxoisovalerate dehydrogenase E1 component subunit beta: HEP81_03811, HEP81_03824.
Links Thiamin diphosphate + 4-Methyl-2-oxopentanoate and 3-Methyl-1-hydroxybutyl-ThPP. 4-Methyl-2-oxopentanoate + Thiamin diphosphate <=> 3-Methyl-1-hydroxybutyl-ThPP + CO2 (R07601, EC 1.2.4.4). Catalysed by 2-oxoisovalerate dehydrogenase E1 component subunit alpha: pdhA_1, pdhA_2; 2-oxoisovalerate dehydrogenase E1 component subunit beta: HEP81_03811, HEP81_03824.
Links 3-Methyl-1-hydroxybutyl-ThPP + Enzyme N6-(lipoyl)lysine and Thiamin diphosphate + [Dihydrolipoyllysine-residue (2-methylpropanoyl)transferase] S-(3-methylbutanoyl)dihydrolipoyllysine. 3-Methyl-1-hydroxybutyl-ThPP + Enzyme N6-(lipoyl)lysine <=> [Dihydrolipoyllysine-residue (2-methylpropanoyl)transferase] S-(3-methylbutanoyl)dihydrolipoyllysine + Thiamin diphosphate (R07602, EC 1.2.4.4). Catalysed by 2-oxoisovalerate dehydrogenase E1 component subunit alpha: pdhA_1, pdhA_2; 2-oxoisovalerate dehydrogenase E1 component subunit beta: HEP81_03811, HEP81_03824.
Links Thiamin diphosphate + (S)-3-Methyl-2-oxopentanoic acid and 2-Methyl-1-hydroxybutyl-ThPP. (S)-3-Methyl-2-oxopentanoic acid + Thiamin diphosphate <=> 2-Methyl-1-hydroxybutyl-ThPP + CO2 (R07603, EC 1.2.4.4). Catalysed by 2-oxoisovalerate dehydrogenase E1 component subunit alpha: pdhA_1, pdhA_2; 2-oxoisovalerate dehydrogenase E1 component subunit beta: HEP81_03811, HEP81_03824.
Links 2-Methyl-1-hydroxybutyl-ThPP + Enzyme N6-(lipoyl)lysine and Thiamin diphosphate + [Dihydrolipoyllysine-residue (2-methylpropanoyl)transferase] S-(2-methylbutanoyl)dihydrolipoyllysine. 2-Methyl-1-hydroxybutyl-ThPP + Enzyme N6-(lipoyl)lysine <=> [Dihydrolipoyllysine-residue (2-methylpropanoyl)transferase] S-(2-methylbutanoyl)dihydrolipoyllysine + Thiamin diphosphate (R07604, EC 1.2.4.4). Catalysed by 2-oxoisovalerate dehydrogenase E1 component subunit alpha: pdhA_1, pdhA_2; 2-oxoisovalerate dehydrogenase E1 component subunit beta: HEP81_03811, HEP81_03824.
[Dihydrolipoyllysine-residue succinyltransferase] S-succinyldihydrolipoyllysine => Succinyl-CoA + Enzyme N6-(dihydrolipoyl)lysine. Succinyl-CoA + Enzyme N6-(dihydrolipoyl)lysine <=> CoA + [Dihydrolipoyllysine-residue succinyltransferase] S-succinyldihydrolipoyllysine (R02570, EC 2.3.1.61). Catalysed by multifunctional 2-oxoglutarate metabolism enzyme: kgd.
(R)-Lipoate => Lipoyl-AMP. ATP + (R)-Lipoate <=> Diphosphate + Lipoyl-AMP (R07770, EC 6.3.1.20). Catalysed by lipoate---protein ligase: HEP81_01427.
Octanoic acid => [Lipoyl-carrier protein E2]-N6-octanoyl-L-lysine. ATP + Octanoic acid + Lipoyl-carrier protein E2 <=> [Lipoyl-carrier protein E2]-N6-octanoyl-L-lysine + AMP + Diphosphate (R12429, EC 6.3.1.20). Catalysed by lipoate---protein ligase: HEP81_01427.
(R)-Lipoate => Lipoylprotein. ATP + (R)-Lipoate + Glycine cleavage system H <=> Lipoylprotein + AMP + Diphosphate (R12433, EC 6.3.1.20). Catalysed by lipoate---protein ligase: HEP81_01427.
Dihydrolipoate => Dihydrolipoyl-AMP. ATP + Dihydrolipoate <=> Dihydrolipoyl-AMP + Diphosphate (R12434). Catalysed by lipoate---protein ligase: HEP81_01427.
(R)-Lipoate => Enzyme N6-(lipoyl)lysine. ATP + (R)-Lipoate + Lipoyl-carrier protein E2 <=> Enzyme N6-(lipoyl)lysine + AMP + Diphosphate (R12449, EC 6.3.1.20). Catalysed by lipoate---protein ligase: HEP81_01427.

[Compounds on the reference map, across all species]
CO2; Ammonia; Pyruvate; Acetyl-CoA; 2-Oxoglutarate; Glycine; Thiamin diphosphate; Succinyl-CoA; Tetrahydrofolate; 3-Methyl-2-oxobutanoic acid; 5,10-Methylenetetrahydrofolate; 4-Methyl-2-oxopentanoate; 2-Oxoadipate; Glutaryl-CoA; 2-Methylpropanoyl-CoA; (S)-3-Methyl-2-oxopentanoic acid; [Protein]-S8-aminomethyldihydrolipoyllysine; Octanoyl-CoA; Lipoylprotein; Dihydrolipoate; 3-Methylbutanoyl-CoA; Dihydrolipoylprotein; 2-(alpha-Hydroxyethyl)thiamine diphosphate; 3-Carboxy-1-hydroxypropyl-ThPP; Octanoyl-[acp]; [Dihydrolipoyllysine-residue succinyltransferase] S-glutaryldihydrolipoyllysine; Octanoic acid; Enzyme N6-(lipoyl)lysine; Enzyme N6-(dihydrolipoyl)lysine; 3-Methyl-1-hydroxybutyl-ThPP; [Dihydrolipoyllysine-residue (2-methylpropanoyl)transferase] S-(3-methylbutanoyl)dihydrolipoyllysine; 2-Methyl-1-hydroxypropyl-ThPP; [Dihydrolipoyllysine-residue (2-methylpropanoyl)transferase] S-(2-methylpropanoyl)dihydrolipoyllysine; 2-Methyl-1-hydroxybutyl-ThPP; [Dihydrolipoyllysine-residue (2-methylpropanoyl)transferase] S-(2-methylbutanoyl)dihydrolipoyllysine; (S)-2-Methylbutanoyl-CoA; Lipoyl-AMP; (R)-Lipoate; [Dihydrolipoyllysine-residue succinyltransferase] S-succinyldihydrolipoyllysine; [Dihydrolipoyllysine-residue acetyltransferase] S-acetyldihydrolipoyllysine; [Glycine cleavage system H]-N6-octanoyl-L-lysine; [Lipoyl-carrier protein E2]-N6-octanoyl-L-lysine; Dihydrolipoyl-AMP; 4-Carboxy-1-hydroxybutyryl-ThPP

[Modules complete in this genome]
Glycine cleavage system (M00621)
Pyruvate oxidation, pyruvate => acetyl-CoA (M00307)
Lipoic acid biosynthesis, plants and bacteria, octanoyl-ACP => dihydrolipoyl-E2/H (M00881)

[Related pathways]
Citrate cycle (TCA cycle); Fatty acid biosynthesis; Glycine, serine and threonine metabolism; Valine, leucine and isoleucine degradation; Lysine degradation; Pyruvate metabolism
